A KEGG organism pathway
Organism: Mannheimia pernigra 17CN0883 (Prokaryotes > Bacteria > other Gammaproteobacteria > Mannheimia)
Derived from the reference map by orthology, which does not show that the pathway is active here.

Reactions:
- Phenylpyruvate <=> L-Phenylalanine. L-Phenylalanine + 2-Oxoglutarate <=> Phenylpyruvate + L-Glutamate (R00694, EC 2.6.1.1, 2.6.1.9). Catalysed by aspartate aminotransferase: HV560_08020; histidinol-phosphate aminotransferase: hisC (HV560_04160), HV560_07080.

The pathway described above: Phenylalanine metabolism - Mannheimia pernigra 17CN0883
KEGG pathway mpeg00360
Class: Metabolism > Amino acid metabolism
